Organism: Bos taurus

Transport
L-Glutamic acid: Liver, Hepatocyte, Cytosol => Liver, Hepatocyte, Mitochondrial Matrix; Hydrogen Ion: Liver, Hepatocyte, Cytosol => Liver, Hepatocyte, Mitochondrial Matrix; transporter in Liver, Hepatocyte, Mitochondrial Inner Membrane

Function
Involved in the transport of glutamate across the inner mitochondrial membrane. Glutamate is cotransported with H(+) (By similarity).

Enzyme or complex: Mitochondrial glutamate carrier 1 (SLC25A22, UniProt Q08DK4)